A KEGG organism pathway
Organism: Vogesella sp. XCS3 (Prokaryotes > Bacteria > Betaproteobacteria > Vogesella)
Genes are placed on KEGG's reference pathway by orthology. The organism may not use every step.
Only part of this genome's gene assignments is listed here.

[Reactions]
4-Maleylacetoacetate <=> 4-Fumarylacetoacetate (R03181, EC 5.2.1.2). Catalysed by maleylacetoacetate isomerase: maiA (LCH97_15560).

This pathway is Styrene degradation - Vogesella sp. XCS3.
KEGG pathway vox00643
Class: Metabolism > Xenobiotics biodegradation and metabolism
